Organism: Arabidopsis thaliana
Source: MapMan bin assignment (Mercator4 X4, Ensembl Plants 39)

Genes assigned to this bin (6):
AT2G25740 LON3 AT1G35340 AT1G18660 AT1G19740 LON4

MapMan bin: Protein degradation > peptidase families > serine-type peptidase activities > LON protease
Identifier: 19.5.2.6
Parent bin: Protein degradation > peptidase families > serine-type peptidase activities
